Organism: Solanum lycopersicum
Source: MapMan bin assignment (MapMan store resource 539)

Genes assigned to this bin (1):
- LOC101244927 (bi-functional orotate phosphoribosyltransferase/orotidine-5'-phosphate decarboxylase-like protein)

MapMan bin: Nucleotide metabolism > pyrimidines > de novo biosynthesis > UMP synthase (UMPS)
Identifier: 6.2.1.5
Parent bin: Nucleotide metabolism > pyrimidines > de novo biosynthesis
